Carnitine metabolism in Saccharopolyspora hordei

Class: Amine and polyamine metabolism. Proteins placed by automatic annotation (unreviewed entries).

Member: carnitine 3-dehydrogenase (EC 1.1.1.108). Genes: HNR68_003738 (A0A853AM33)
  carnitine + NAD(+) = 3-dehydrocarnitine + NADH + H(+) [RHEA:19265]
